One subsystem of EMBL GEMs Streptomyces cattleya NRRL 8057 DSM 46488, a genome-scale metabolic model of Streptomyces cattleya NRRL 8057 DSM 46488: 35 reactions and 23 genes.
The model file names no subsystems; reactions are grouped by the subsystem or pathway that their identifiers have in BiGG, VMH, KEGG or MetaCyc, so a group may be only a fragment of its pathway.

1. 4 aminobutyrate reversible transport in via proton symport
   4-Aminobutanoate [extracellular space] + H+ [extracellular space] ⇌ 4-Aminobutanoate [cytosol] + H+ [cytosol]
   Genes: WP_014142508.1

2. Acetoacetate transport via proton symport
   Acetoacetate [extracellular space] + H+ [extracellular space] ⇌ Acetoacetate [cytosol] + H+ [cytosol]

3. Acetaldehyde reversible transport
   Acetaldehyde [extracellular space] ⇌ Acetaldehyde [cytosol]
   Genes: none (spontaneous)

4. D arabinose reversible transport
   D Arabinose [extracellular space] ⇌ D Arabinose [cytosol]

5. L arganine reversible transport via proton symport
   L-Arginine [extracellular space] + H+ [extracellular space] → L-Arginine [cytosol] + H+ [cytosol]
   Genes: WP_014145384.1

6. ARGtiDF
   L-Arginine [extracellular space] ⇌ L-Arginine [cytosol]
   Genes: WP_014146063.1

7. Benzoate transport (diffusion)
   Benzoate [extracellular space] ⇌ Benzoate [cytosol]
   Genes: none (spontaneous)

8. CAATPS
   ATP [cytosol] + 2 Calcium [cytosol] + H2O [cytosol] → ADP [cytosol] + Phosphate [cytosol] + 2 Calcium [extracellular space] + H+ [extracellular space]
   Genes: WP_014146287.1

9. CO2 transporter via diffusion
   CO2 [extracellular space] ⇌ CO2 [cytosol]
   Genes: none (spontaneous)

10. Deoxyadenosine transport in via proton symport
   Deoxyadenosine [extracellular space] + H+ [extracellular space] → Deoxyadenosine [cytosol] + H+ [cytosol]
   Genes: WP_014142839.1

11. D lactate transport via proton symport
   H+ [extracellular space] + D-Lactate [extracellular space] ⇌ H+ [cytosol] + D-Lactate [cytosol]

12. Deoxyribose transport via ABC system
   ATP [cytosol] + H2O [cytosol] + Deoxyribose [extracellular space] → ADP [cytosol] + H+ [cytosol] + Phosphate [cytosol] + Deoxyribose [cytosol]
   Genes: WP_014150487.1 and WP_014150489.1 and WP_014627170.1

13. Ethanolamine transport via diffusion  extracellular
   Ethanolamine [extracellular space] ⇌ Ethanolamine [cytosol]

14. Glyceraldehyde facilitated diffusion
   D-Glyceraldehyde [extracellular space] ⇌ D-Glyceraldehyde [cytosol]
   Genes: WP_014140878.1 or WP_014145856.1

15. Glycerol transport via channel
   Glycerol [cytosol] ⇌ Glycerol [extracellular space]
   Genes: WP_014140878.1 or WP_014145856.1

16. Guanosine transport in via proton symport
   Guanosine [extracellular space] + H+ [extracellular space] → Guanosine [cytosol] + H+ [cytosol]
   Genes: WP_014142839.1

17. Guanine reversible transport via proton symport
   Guanine [extracellular space] + H+ [extracellular space] → Guanine [cytosol] + H+ [cytosol]
   Genes: WP_014143161.1

18. H2O transport via diffusion
   H2O [extracellular space] ⇌ H2O [cytosol]
   Genes: WP_014145905.1 (can also be spontaneous)

19. H2St
   Hydrogen sulfide [extracellular space] ⇌ Hydrogen sulfide [cytosol]
   Genes: none (spontaneous)

20. Hypoxanthine reversible transport via proton symport
   H+ [extracellular space] + Hypoxanthine [extracellular space] → H+ [cytosol] + Hypoxanthine [cytosol]
   Genes: WP_014143161.1

21. Potassium reversible transport  via proton symport
   H+ [extracellular space] + Potassium [extracellular space] → H+ [cytosol] + Potassium [cytosol]
   Genes: WP_014143587.1 or WP_014146265.1

22. Lactose transport via proton symport
   H+ [extracellular space] + Lactose [extracellular space] ⇌ H+ [cytosol] + Lactose [cytosol]

23. L lactate reversible transport via proton symport
   H+ [extracellular space] + L-Lactate [extracellular space] ⇌ H+ [cytosol] + L-Lactate [cytosol]
   Genes: WP_014144073.1

24. LYStiDF
   L-Lysine [extracellular space] ⇌ L-Lysine [cytosol]
   Genes: WP_014146063.1

25. Sodium proton antiporter  HNA is 11
   Sodium [cytosol] + H+ [extracellular space] → H+ [cytosol] + Sodium [extracellular space]
   Genes: WP_014142736.1 or WP_014144818.1

26. Ammonia reversible transport
   Ammonium [extracellular space] ⇌ Ammonium [cytosol]
   Genes: WP_014145132.1 (can also be spontaneous)

27. NO transport (diffusion)
   Nitric oxide [extracellular space] ⇌ Nitric oxide [cytosol]

28. O2 transport  diffusion
   O2 [extracellular space] ⇌ O2 [cytosol]
   Genes: none (spontaneous)

29. L proline reversible transport via proton symport
   H+ [extracellular space] + L-Proline [extracellular space] ⇌ H+ [cytosol] + L-Proline [cytosol]
   Genes: WP_014142203.1 or WP_014142676.1 or WP_014142700.1

30. Pyruvate transport in via proton symport
   H+ [extracellular space] + Pyruvate [extracellular space] ⇌ H+ [cytosol] + Pyruvate [cytosol]
   Genes: WP_014144073.1

31. Spermidine transport out via proton antiport
   Spermidine [cytosol] + H+ [extracellular space] → H+ [cytosol] + Spermidine [extracellular space]
   Genes: WP_014144132.1

32. Urea transport via facilitate diffusion
   Urea [extracellular space] ⇌ Urea [cytosol]
   Genes: WP_014140878.1 or WP_014145856.1

33. Xanthosine transport in via proton symport
   H+ [extracellular space] + Xanthosine [extracellular space] ⇌ H+ [cytosol] + Xanthosine [cytosol]
   Genes: WP_014142839.1

34. Ornithine transport via diffusion
   Ornithine [extracellular space] ⇌ Ornithine [cytosol]
   Genes: WP_014146063.1

35. Putrescine/ornithine antiporter
   Ornithine [cytosol] + Putrescine [extracellular space] ⇌ Putrescine [cytosol] + Ornithine [extracellular space]
   Genes: WP_014140843.1

Subsystem: Transport, extracellular